Pathway: Lipoic acid metabolism - Roseovarius mucosus
KEGG pathway rmm00785
Organism: Roseovarius mucosus (Prokaryotes > Bacteria > Alphaproteobacteria > Roseovarius)
Projected from a reference pathway through KEGG orthologs, so not all of it need apply to this organism.
Only part of this genome's gene assignments is listed here.
Class: Metabolism > Metabolism of cofactors and vitamins

Pyruvate oxidation, pyruvate => acetyl-CoA (module M00307, complete in this genome):
Step 1: Pyruvate + Thiamin diphosphate => 2-(alpha-Hydroxyethyl)thiamine diphosphate. Pyruvate + Thiamin diphosphate <=> 2-(alpha-Hydroxyethyl)thiamine diphosphate + CO2 (R00014, EC 1.2.4.1). Catalysed by pyruvate dehydrogenase E1 component subunit alpha: acoA (ROSMUCSMR3_03445); pyruvate dehydrogenase E1 component subunit beta: bfmBAB (ROSMUCSMR3_03446).
Step 2: 2-(alpha-Hydroxyethyl)thiamine diphosphate + Enzyme N6-(lipoyl)lysine <=> [Dihydrolipoyllysine-residue acetyltransferase] S-acetyldihydrolipoyllysine + Thiamin diphosphate (R03270, EC 1.2.4.1). Catalysed by pyruvate dehydrogenase E1 component subunit alpha: acoA; pyruvate dehydrogenase E1 component subunit beta: bfmBAB.
Step 3: [Dihydrolipoyllysine-residue acetyltransferase] S-acetyldihydrolipoyllysine => Acetyl-CoA + Enzyme N6-(dihydrolipoyl)lysine. Acetyl-CoA + Enzyme N6-(dihydrolipoyl)lysine <=> CoA + [Dihydrolipoyllysine-residue acetyltransferase] S-acetyldihydrolipoyllysine (R02569, EC 2.3.1.12). Catalysed by pyruvate dehydrogenase E2 component (dihydrolipoyllysine-residue acetyltransferase): pdhC (ROSMUCSMR3_03447).
* Alternative to steps 1-3: Pyruvate => Acetyl-CoA. Pyruvate + CoA + NAD+ <=> Acetyl-CoA + CO2 + NADH + H+ (R00209, EC 1.2.1.104). Catalysed by pyruvate dehydrogenase E1 component subunit alpha: acoA; pyruvate dehydrogenase E1 component subunit beta: bfmBAB; dihydrolipoyl dehydrogenase: lpd (ROSMUCSMR3_00911), lpd3 (ROSMUCSMR3_02514); pyruvate dehydrogenase E2 component (dihydrolipoyllysine-residue acetyltransferase): pdhC.
Step 4: Enzyme N6-(dihydrolipoyl)lysine <=> Enzyme N6-(lipoyl)lysine. Enzyme N6-(dihydrolipoyl)lysine + NAD+ <=> Enzyme N6-(lipoyl)lysine + NADH + H+ (R07618, EC 1.8.1.4). Catalysed by dihydrolipoyl dehydrogenase: lpd, lpd3.

Lipoic acid biosynthesis, plants and bacteria, octanoyl-ACP => dihydrolipoyl-E2/H (module M00881, complete in this genome):
Step 1: Octanoyl-[acp] => [Lipoyl-carrier protein E2]-N6-octanoyl-L-lysine. Octanoyl-[acp] + Lipoyl-carrier protein E2 <=> [Lipoyl-carrier protein E2]-N6-octanoyl-L-lysine + Acyl-carrier protein (R12427, EC 2.3.1.181). Catalysed by lipoyl(octanoyl) transferase: lipB (ROSMUCSMR3_03692).
Step 2: [Lipoyl-carrier protein E2]-N6-octanoyl-L-lysine => Enzyme N6-(dihydrolipoyl)lysine. [Lipoyl-carrier protein E2]-N6-octanoyl-L-lysine + [Fe-S] cluster scaffold protein carrying a [4Fe-4S]2+ cluster + 2 S-Adenosyl-L-methionine + 2 Reduced [2Fe-2S] ferredoxin + 8 H+ <=> Enzyme N6-(dihydrolipoyl)lysine + [Fe-S] cluster scaffold protein + 2 Hydrogen sulfide + 4 Fe2+ + 2 L-Methionine + 2 5'-Deoxyadenosine + 2 Oxidized [2Fe-2S] ferredoxin (R12423, EC 2.8.1.8). Catalysed by lipoyl synthase: lipA (ROSMUCSMR3_03996).
Step 3: From the substrate of step 1: Octanoyl-[acp] => [Glycine cleavage system H]-N6-octanoyl-L-lysine. Octanoyl-[acp] + Glycine cleavage system H <=> [Glycine cleavage system H]-N6-octanoyl-L-lysine + Acyl-carrier protein (R12428, EC 2.3.1.181). Catalysed by lipoyl(octanoyl) transferase: lipB.
Step 4: [Glycine cleavage system H]-N6-octanoyl-L-lysine => Dihydrolipoylprotein. [Glycine cleavage system H]-N6-octanoyl-L-lysine + [Fe-S] cluster scaffold protein carrying a [4Fe-4S]2+ cluster + 2 S-Adenosyl-L-methionine + 2 Reduced [2Fe-2S] ferredoxin + 8 H+ <=> Dihydrolipoylprotein + [Fe-S] cluster scaffold protein + 2 Hydrogen sulfide + 4 Fe2+ + 2 L-Methionine + 2 5'-Deoxyadenosine + 2 Oxidized [2Fe-2S] ferredoxin (R12424, EC 2.8.1.8). Catalysed by lipoyl synthase: lipA.

Glycine cleavage system (module M00621, complete in this genome):
Step 1: Glycine + Lipoylprotein <=> [Protein]-S8-aminomethyldihydrolipoyllysine + CO2 (R03425, EC 1.4.4.2). Catalysed by glycine cleavage system P protein (glycine dehydrogenase): gcvP (ROSMUCSMR3_03703).
Step 2: [Protein]-S8-aminomethyldihydrolipoyllysine + Tetrahydrofolate <=> Dihydrolipoylprotein + 5,10-Methylenetetrahydrofolate + Ammonia (R04125, EC 2.1.2.10). Catalysed by glycine cleavage system T protein (aminomethyltransferase): gcvT (ROSMUCSMR3_00028), gcvT (ROSMUCSMR3_00036), gcvT (ROSMUCSMR3_03626), gcvT (ROSMUCSMR3_03701).
Step 3: Dihydrolipoylprotein <=> Lipoylprotein. Dihydrolipoylprotein + NAD+ <=> Lipoylprotein + NADH + H+ (R03815, EC 1.8.1.4). Catalysed by dihydrolipoyl dehydrogenase: lpd, lpd3.
Step 4: From the substrate of step 2: Glycine + Tetrahydrofolate => Ammonia + 5,10-Methylenetetrahydrofolate. Glycine + Tetrahydrofolate + NAD+ <=> 5,10-Methylenetetrahydrofolate + Ammonia + CO2 + NADH + H+ (R01221, EC 1.4.1.27). Catalysed by glycine cleavage system P protein (glycine dehydrogenase): gcvP; dihydrolipoyl dehydrogenase: lpd, lpd3; glycine cleavage system T protein (aminomethyltransferase): gcvT; glycine cleavage system H protein: gcvH (ROSMUCSMR3_03702).

Further reactions:
* 2-Oxoglutarate + Thiamin diphosphate => 3-Carboxy-1-hydroxypropyl-ThPP. 2-Oxoglutarate + Thiamin diphosphate <=> 3-Carboxy-1-hydroxypropyl-ThPP + CO2 (R00621, EC 1.2.4.2). Catalysed by 2-oxoglutarate dehydrogenase E1 component: sucA (ROSMUCSMR3_02511).
* 3-Carboxy-1-hydroxypropyl-ThPP + Enzyme N6-(lipoyl)lysine <=> [Dihydrolipoyllysine-residue succinyltransferase] S-succinyldihydrolipoyllysine + Thiamin diphosphate (R03316, EC 1.2.4.2). Catalysed by 2-oxoglutarate dehydrogenase E1 component: sucA.
* [Dihydrolipoyllysine-residue succinyltransferase] S-glutaryldihydrolipoyllysine => Enzyme N6-(dihydrolipoyl)lysine + Glutaryl-CoA. Glutaryl-CoA + Enzyme N6-(dihydrolipoyl)lysine <=> CoA + [Dihydrolipoyllysine-residue succinyltransferase] S-glutaryldihydrolipoyllysine (R02571, EC 2.3.1.61). Catalysed by 2-oxoglutarate dehydrogenase E2 component (dihydrolipoamide succinyltransferase): sucB (ROSMUCSMR3_02512).
* [Dihydrolipoyllysine-residue succinyltransferase] S-succinyldihydrolipoyllysine => Succinyl-CoA + Enzyme N6-(dihydrolipoyl)lysine. Succinyl-CoA + Enzyme N6-(dihydrolipoyl)lysine <=> CoA + [Dihydrolipoyllysine-residue succinyltransferase] S-succinyldihydrolipoyllysine (R02570, EC 2.3.1.61). Catalysed by 2-oxoglutarate dehydrogenase E2 component (dihydrolipoamide succinyltransferase): sucB.

Modules complete in this genome:
* Glycine cleavage system (M00621)
* Pyruvate oxidation, pyruvate => acetyl-CoA (M00307)
* Lipoic acid biosynthesis, plants and bacteria, octanoyl-ACP => dihydrolipoyl-E2/H (M00881)
